A KEGG organism pathway
Organism: Candidatus Andeanibacterium colombiense (Prokaryotes > Bacteria > Alphaproteobacteria > Andeanibacterium)
The steps and any description are KEGG's general ones. This genome's genes are matched to them by orthology.

[Reaction sequence 1]
1. Pyruvate => (S)-2-Acetolactate. (S)-2-Acetolactate + CO2 <=> 2 Pyruvate (R00226, EC 2.2.1.6). Catalysed by acetolactate synthase I/II/III large subunit: P0Y56_00305, ilvB (P0Y56_02275); acetolactate synthase I/III small subunit: ilvN (P0Y56_02280).
2. (S)-2-Acetolactate <=> 3-Hydroxy-3-methyl-2-oxobutanoic acid (R05071, EC 1.1.1.86). Catalysed by ketol-acid reductoisomerase: ilvC (P0Y56_02285).
3. 3-Hydroxy-3-methyl-2-oxobutanoic acid <=> (R)-2,3-Dihydroxy-3-methylbutanoate. (R)-2,3-Dihydroxy-3-methylbutanoate + NADP+ <=> 3-Hydroxy-3-methyl-2-oxobutanoic acid + NADPH + H+ (R04440, EC 1.1.1.86). Catalysed by ketol-acid reductoisomerase: ilvC.
* Alternative to steps 2-3: (S)-2-Acetolactate => (R)-2,3-Dihydroxy-3-methylbutanoate. (R)-2,3-Dihydroxy-3-methylbutanoate + NADP+ <=> (S)-2-Acetolactate + NADPH + H+ (R04439, EC 1.1.1.86). Catalysed by ketol-acid reductoisomerase: ilvC.
4. (R)-2,3-Dihydroxy-3-methylbutanoate => 3-Methyl-2-oxobutanoic acid. (R)-2,3-Dihydroxy-3-methylbutanoate <=> 3-Methyl-2-oxobutanoic acid + H2O (R04441, EC 4.2.1.9). Catalysed by dihydroxy-acid dehydratase: ilvD (P0Y56_00930), P0Y56_07855.
5. 3-Methyl-2-oxobutanoic acid => L-Valine. L-Valine + 2-Oxoglutarate <=> 3-Methyl-2-oxobutanoic acid + L-Glutamate (R01214, EC 2.6.1.42). Catalysed by branched-chain amino acid aminotransferase: P0Y56_04015.
6. New starting compound: 2-Oxobutanoate => (S)-2-Aceto-2-hydroxybutanoate. Pyruvate + 2-Oxobutanoate <=> (S)-2-Aceto-2-hydroxybutanoate + CO2 (R08648, EC 2.2.1.6). Catalysed by acetolactate synthase I/II/III large subunit: P0Y56_00305, ilvB; acetolactate synthase I/III small subunit: ilvN.
7. (S)-2-Aceto-2-hydroxybutanoate <=> (R)-3-Hydroxy-3-methyl-2-oxopentanoate (R05069, EC 1.1.1.86). Catalysed by ketol-acid reductoisomerase: ilvC.
8. (R)-3-Hydroxy-3-methyl-2-oxopentanoate <=> (R)-2,3-Dihydroxy-3-methylpentanoate. (R)-2,3-Dihydroxy-3-methylpentanoate + NADP+ <=> (R)-3-Hydroxy-3-methyl-2-oxopentanoate + NADPH + H+ (R05068, EC 1.1.1.86). Catalysed by ketol-acid reductoisomerase: ilvC.
9. (R)-2,3-Dihydroxy-3-methylpentanoate => (S)-3-Methyl-2-oxopentanoic acid. (R)-2,3-Dihydroxy-3-methylpentanoate <=> (S)-3-Methyl-2-oxopentanoic acid + H2O (R05070, EC 4.2.1.9). Catalysed by dihydroxy-acid dehydratase: ilvD, P0Y56_07855.
10. (S)-3-Methyl-2-oxopentanoic acid => L-Isoleucine. L-Isoleucine + 2-Oxoglutarate <=> (S)-3-Methyl-2-oxopentanoic acid + L-Glutamate (R02199, EC 2.6.1.42). Catalysed by branched-chain amino acid aminotransferase: P0Y56_04015.

[Reaction sequence 2]
1. 3-Methyl-2-oxobutanoic acid + Acetyl-CoA => alpha-Isopropylmalate. alpha-Isopropylmalate + CoA <=> Acetyl-CoA + 3-Methyl-2-oxobutanoic acid + H2O (R01213, EC 2.3.3.13). Catalysed by 2-isopropylmalate synthase: leuA (P0Y56_02295).
2. alpha-Isopropylmalate <=> (2R,3S)-3-Isopropylmalate. alpha-Isopropylmalate <=> 2-Isopropylmaleate + H2O (R03968, EC 4.2.1.33). Catalysed by 3-isopropylmalate/(R)-2-methylmalate dehydratase large subunit: leuC (P0Y56_14335); 3-isopropylmalate/(R)-2-methylmalate dehydratase small subunit: leuD (P0Y56_14310). Then: (2R,3S)-3-Isopropylmalate <=> 2-Isopropylmaleate + H2O (R04001, EC 4.2.1.33). Catalysed by 3-isopropylmalate/(R)-2-methylmalate dehydratase large subunit: leuC; 3-isopropylmalate/(R)-2-methylmalate dehydratase small subunit: leuD.
3. (2R,3S)-3-Isopropylmalate => 4-Methyl-2-oxopentanoate. (2R,3S)-3-Isopropylmalate + NAD+ <=> (2S)-2-Isopropyl-3-oxosuccinate + NADH + H+ (R04426, EC 1.1.1.85). Catalysed by 3-isopropylmalate dehydrogenase: leuB (P0Y56_03970). Then: 4-Methyl-2-oxopentanoate + CO2 <=> (2S)-2-Isopropyl-3-oxosuccinate (R01652). Non-enzymatic.

[Reaction sequence 3 (genes listed for only part of it)]
1. Pyruvate => (R)-2-Methylmalate. Reaction R07399. No gene is listed for this step.
2. (R)-2-Methylmalate => 2-Methylmaleate. (R)-2-Methylmalate <=> 2-Methylmaleate + H2O (R03896, EC 4.2.1.35). Catalysed by 3-isopropylmalate/(R)-2-methylmalate dehydratase large subunit: leuC; 3-isopropylmalate/(R)-2-methylmalate dehydratase small subunit: leuD.
3. 2-Methylmaleate => D-erythro-3-Methylmalate. 2-Methylmaleate + H2O <=> D-erythro-3-Methylmalate (R03898, EC 4.2.1.35). Catalysed by 3-isopropylmalate/(R)-2-methylmalate dehydratase large subunit: leuC; 3-isopropylmalate/(R)-2-methylmalate dehydratase small subunit: leuD.
4. D-erythro-3-Methylmalate => 2-Oxobutanoate. 2-Oxobutanoate + CO2 + NADH + H+ <=> D-erythro-3-Methylmalate + NAD+ (R00994, EC 1.1.1.85). Catalysed by 3-isopropylmalate dehydrogenase: leuB.

[Further reactions]
* L-Threonine => 2-Oxobutanoate. L-Threonine <=> 2-Oxobutanoate + Ammonia (R00996, EC 4.3.1.19). Catalysed by threonine dehydratase: P0Y56_00470, P0Y56_07150, P0Y56_15000.
* 3-Methyl-2-oxobutanoic acid => L-Valine. L-Valine + H2O + NAD+ <=> 3-Methyl-2-oxobutanoic acid + Ammonia + NADH + H+ (R01434, EC 1.4.1.9). Catalysed by leucine dehydrogenase: P0Y56_08795.
* (S)-3-Methyl-2-oxopentanoic acid => L-Isoleucine. L-Isoleucine + NAD+ + H2O <=> (S)-3-Methyl-2-oxopentanoic acid + Ammonia + NADH + H+ (R02196, EC 1.4.1.9). Catalysed by leucine dehydrogenase: P0Y56_08795.
* L-Leucine <=> 4-Methyl-2-oxopentanoate. L-Leucine + H2O + NAD+ <=> 4-Methyl-2-oxopentanoate + Ammonia + NADH + H+ (R01088, EC 1.4.1.9). Catalysed by leucine dehydrogenase: P0Y56_08795.
* L-Leucine <=> 4-Methyl-2-oxopentanoate. L-Leucine + 2-Oxoglutarate <=> 4-Methyl-2-oxopentanoate + L-Glutamate (R01090, EC 2.6.1.42). Catalysed by branched-chain amino acid aminotransferase: P0Y56_04015.

Name of this pathway: Valine, leucine and isoleucine biosynthesis - Candidatus Andeanibacterium colombiense
KEGG pathway acob00290
Class: Metabolism > Amino acid metabolism

[Modules complete in this genome]
* Valine/isoleucine biosynthesis, pyruvate => valine / 2-oxobutanoate => isoleucine (M00019)
* Isoleucine biosynthesis, threonine => 2-oxobutanoate => isoleucine (M00570)
* Leucine biosynthesis, 2-oxoisovalerate => 2-oxoisocaproate (M00432)
